Virion - Adenovirus - Cyprinodon variegatus (sheepshead minnow)
KEGG pathway cvg03267
Organism: Cyprinodon variegatus (sheepshead minnow) (Eukaryotes > Animals > Fishes > other Teleostei)
Projected from a reference pathway through KEGG orthologs, so not all of it need apply to this organism.
Class: Genetic Information Processing > Information processing in viruses

## Genes
* 107092108: membrane cofactor protein-like [K04007]
* 107091935: CD80 antigen [K05412]
* vsig8b (107081785): coxsackievirus and adenovirus receptor homolog [K06788]
* cxadr (107093967): coxsackievirus and adenovirus receptor [K06788]
